Adenosylcobalamin biosynthesis in Mariniplasma anaerobium

Class: Cofactor biosynthesis. Proteins placed by automatic annotation (unreviewed entries).

Sub-pathway: adenosylcobalamin from cob(II)yrinate a,c-diamide
Step 2 of 7: corrinoid adenosyltransferase (EC 2.5.1.17). Genes: MPAN_008550 (A0A7U9TIH4)
  2 cob(II)yrinate a,c diamide + reduced [electron-transfer flavoprotein] + 2 ATP = 2 adenosylcob(III)yrinate a,c-diamide + 2 triphosphate + oxidized [electron-transfer flavoprotein] + 3 H(+) [RHEA:11528]
  2 cob(II)alamin + reduced [electron-transfer flavoprotein] + 2 ATP = 2 adenosylcob(III)alamin + 2 triphosphate + oxidized [electron-transfer flavoprotein] + 3 H(+) [RHEA:28671]
